Glyoxylate cycle in Murinocardiopsis flavida

Class: Carbohydrate metabolism. Proteins placed by automatic annotation (unreviewed entries).

Sub-pathway: (S)-malate from isocitrate
Step 2 of 2: malate synthase (EC 2.3.3.9). Genes: CLV63_101450 (A0A2P8DUT9)
  glyoxylate + acetyl-CoA + H2O = (S)-malate + CoA + H(+) [RHEA:18181]
